MapMan bin: Photosynthesis > photophosphorylation > photosystem II > repair and reassembly cycle > assembly factor (LQY1)
Species: Brachypodium distachyon
Database: MapMan bin assignment (PLAZA 5.0)
Identifier: 1.1.1.4.9
Parent bin: Photosynthesis > photophosphorylation > photosystem II > repair and reassembly cycle

Genes assigned to this bin (1):
- LOC100837113 (protein SPA, chloroplastic)
